# Vesicle trafficking > post-Golgi trafficking > vesicle tethering > TRAPP-III-complex-specific components > component TRAPPC12

Organism: Chara braunii
Source: MapMan bin assignment (PLAZA 5.0)

Genes assigned to this bin (1):
- CBR_g34484

Identifier: 22.3.4.7.3
Parent bin: Vesicle trafficking > post-Golgi trafficking > vesicle tethering > TRAPP-III-complex-specific components
